Fatty acid synthesis in Capnocytophaga granulosa ATCC 51502
Subsystem of AGORA2 Capnocytophaga granulosa ATCC 51502, a genome-scale metabolic model of Capnocytophaga granulosa ATCC 51502, version 2.01. It holds 116 reactions and 17 genes.

- 2-methylpropionyl-ACP,isobutyryl-ACP + proton + Malonyl-[acyl-carrier protein] -> 4-methyl-3-oxo-pentanoyl-ACP + acyl carrier protein + Carbon dioxide in the cytosol. 2-methylpropionyl-ACPmalonyl-[acyl-carrier-protein] C-acyltransferase (decarboxylating) (EC 2.3.1.41), encoded by (g.32240.CDS.991 or g.32240.CDS.2365 or g.32240.CDS.443) and (g.32240.CDS.2373 or g.32240.CDS.1657 or g.32240.CDS.1071 or g.32240.CDS.2282). MetaNetX MNXR47568.
- 4-methyl-3-oxo-pentanoyl-ACP + proton + Nicotinamide adenine dinucleotide phosphate - reduced <-> 4-methyl-3-hydroxy-pentanoyl-ACP + Nicotinamide adenine dinucleotide phosphate in the cytosol. 4-methyl-3-oxo-pentanoyl-ACPNADP+ oxidoreductase (EC 1.1.1.100), encoded by g.32240.CDS.374 or g.32240.CDS.59 or g.32240.CDS.2153 or g.32240.CDS.2151. MetaNetX MNXR27684.
- 4-methyl-3-hydroxy-pentanoyl-ACP -> 4-methyl-trans-pent-2-enoyl-ACP + Water in the cytosol. 4-methyl-3-hydroxy-pentanoyl-ACP hydro-lyase (EC 4.2.1.59), encoded by g.32240.CDS.166. MetaNetX MNXR27685.
- 4-methyl-trans-pent-2-enoyl-ACP + proton + Nicotinamide adenine dinucleotide - reduced -> 4-methyl-pentanoyl-ACP + Nicotinamide adenine dinucleotide in the cytosol. 4-methyl-trans-pent-2-enoyl-ACPNAD+ oxidoreductase (A-specific) (EC 1.3.1.9), encoded by g.32240.CDS.927. MetaNetX MNXR27719.
- 4-methyl-pentanoyl-ACP + proton + Malonyl-[acyl-carrier protein] -> 6-methyl-3-oxo-heptanoyl-ACP + acyl carrier protein + Carbon dioxide in the cytosol. 4-methyl-pentanoyl-ACPmalonyl-[acyl-carrier-protein] C-acyltransferase (decarboxylating) (EC 2.3.1.41), encoded by (g.32240.CDS.2373 or g.32240.CDS.2282 or g.32240.CDS.1657 or g.32240.CDS.1071) and (g.32240.CDS.443 or g.32240.CDS.991 or g.32240.CDS.2365). MetaNetX MNXR47569.
- 6-methyl-3-oxo-heptanoyl-ACP + proton + Nicotinamide adenine dinucleotide phosphate - reduced <-> 6-methyl-3-hydroxy-heptanoyl-ACP + Nicotinamide adenine dinucleotide phosphate in the cytosol. 6-methyl-3-oxo-heptanoyl-ACPNADP+ oxidoreductase (EC 1.1.1.100), encoded by g.32240.CDS.2151 or g.32240.CDS.2153 or g.32240.CDS.374 or g.32240.CDS.59. MetaNetX MNXR27688.
- 6-methyl-3-hydroxy-heptanoyl-ACP -> 6-methyl-trans-hept-2-enoyl-ACP + Water in the cytosol. 6-methyl-3-hydroxy-heptanoyl-ACP hydro-lyase (EC 4.2.1.59), encoded by g.32240.CDS.166. MetaNetX MNXR27689.
- 6-methyl-trans-hept-2-enoyl-ACP + proton + Nicotinamide adenine dinucleotide - reduced -> 6-methyl-heptanoyl-ACP + Nicotinamide adenine dinucleotide in the cytosol. 6-methyl-trans-hept-2-enoyl-ACPNAD+ oxidoreductase (A-specific) (EC 1.3.1.9), encoded by g.32240.CDS.927. MetaNetX MNXR27720.
- 6-methyl-heptanoyl-ACP + proton + Malonyl-[acyl-carrier protein] -> 8-methyl-3-oxo-nonanoyl-ACP + acyl carrier protein + Carbon dioxide in the cytosol. 6-methyl-heptanoyl-ACPmalonyl-[acyl-carrier-protein] C-acyltransferase (decarboxylating) (EC 2.3.1.41), encoded by (g.32240.CDS.443 or g.32240.CDS.991 or g.32240.CDS.2365) and (g.32240.CDS.2373 or g.32240.CDS.1071 or g.32240.CDS.1657 or g.32240.CDS.2282). MetaNetX MNXR47570.
- 8-methyl-3-oxo-nonanoyl-ACP + proton + Nicotinamide adenine dinucleotide phosphate - reduced <-> 8-methyl-3-hydroxy-nonanoyl-ACP + Nicotinamide adenine dinucleotide phosphate in the cytosol. 8-methyl-3-oxo-nonanoyl-ACPNADP+ oxidoreductase (EC 1.1.1.100), encoded by g.32240.CDS.2153 or g.32240.CDS.2151 or g.32240.CDS.59 or g.32240.CDS.374. MetaNetX MNXR27692.
- 8-methyl-3-hydroxy-nonanoyl-ACP -> 8-methyl-trans-non-2-enoyl-ACP + Water in the cytosol. 8-methyl-3-hydroxy-nonanoyl-ACP hydro-lyase (EC 4.2.1.59), encoded by g.32240.CDS.166. MetaNetX MNXR27693.
- 8-methyl-trans-non-2-enoyl-ACP + proton + Nicotinamide adenine dinucleotide - reduced -> 8-methyl-nonanoyl-ACP + Nicotinamide adenine dinucleotide in the cytosol. 8-methyl-trans-non-2-enoyl-ACPNAD+ oxidoreductase (A-specific) (EC 1.3.1.9), encoded by g.32240.CDS.927. MetaNetX MNXR27721.
- 8-methyl-nonanoyl-ACP + proton + Malonyl-[acyl-carrier protein] -> 10-methyl-3-oxo-undecanoyl-ACP + acyl carrier protein + Carbon dioxide in the cytosol. 8-methyl-nonanoyl-ACPmalonyl-[acyl-carrier-protein] C-acyltransferase (decarboxylating) (EC 2.3.1.41), encoded by (g.32240.CDS.2365 or g.32240.CDS.991 or g.32240.CDS.443) and (g.32240.CDS.1071 or g.32240.CDS.1657 or g.32240.CDS.2282 or g.32240.CDS.2373). MetaNetX MNXR47571.
- 10-methyl-3-oxo-undecanoyl-ACP + proton + Nicotinamide adenine dinucleotide phosphate - reduced <-> 10-methyl-3-hydroxy-undecanoyl-ACP + Nicotinamide adenine dinucleotide phosphate in the cytosol. 10-methyl-3-oxo-undecanoyl-ACPNADP+ oxidoreductase (EC 1.1.1.100), encoded by g.32240.CDS.2151 or g.32240.CDS.2153 or g.32240.CDS.374 or g.32240.CDS.59. MetaNetX MNXR27696.
- 10-methyl-3-hydroxy-undecanoyl-ACP -> 10-methyl-trans-undec-2-enoyl-ACP + Water in the cytosol. 10-methyl-3-hydroxy-undecanoyl-ACP hydro-lyase (EC 4.2.1.59), encoded by g.32240.CDS.166. MetaNetX MNXR27697.
- 10-methyl-trans-undec-2-enoyl-ACP + proton + Nicotinamide adenine dinucleotide - reduced -> 10-methyl-undecanoyl-ACP + Nicotinamide adenine dinucleotide in the cytosol. 10-methyl-trans-undec-2-enoyl-ACPNAD+ oxidoreductase (A-specific) (EC 1.3.1.9), encoded by g.32240.CDS.927. MetaNetX MNXR27722.
- 10-methyl-undecanoyl-ACP + proton + Malonyl-[acyl-carrier protein] -> 12-methyl-3-oxo-tridecanoyl-ACP + acyl carrier protein + Carbon dioxide in the cytosol. 10-methyl-undecanoyl-ACPmalonyl-[acyl-carrier-protein] C-acyltransferase (decarboxylating) (EC 2.3.1.41), encoded by (g.32240.CDS.1071 or g.32240.CDS.1657 or g.32240.CDS.2282 or g.32240.CDS.2373) and (g.32240.CDS.443 or g.32240.CDS.2365 or g.32240.CDS.991). MetaNetX MNXR47572.
- 12-methyl-3-oxo-tridecanoyl-ACP + proton + Nicotinamide adenine dinucleotide phosphate - reduced <-> 12-methyl-3-hydroxy-tridecanoyl-ACP + Nicotinamide adenine dinucleotide phosphate in the cytosol. 12-methyl-3-oxo-tridecanoyl-ACPNADP+ oxidoreductase (EC 1.1.1.100), encoded by g.32240.CDS.2153 or g.32240.CDS.2151 or g.32240.CDS.374 or g.32240.CDS.59. MetaNetX MNXR27700.
- 12-methyl-3-hydroxy-tridecanoyl-ACP -> 12-methyl-trans-tridec-2-enoyl-ACP + Water in the cytosol. 12-methyl-3-hydroxy-tridecanoyl-ACP hydro-lyase (EC 4.2.1.59), encoded by g.32240.CDS.166. MetaNetX MNXR27701.
- 12-methyl-trans-tridec-2-enoyl-ACP + proton + Nicotinamide adenine dinucleotide - reduced -> 12-methyl-tridecanoyl-ACP + Nicotinamide adenine dinucleotide in the cytosol. 12-methyl-trans-tridec-2-enoyl-ACPNAD+ oxidoreductase (A-specific) (EC 1.3.1.9), encoded by g.32240.CDS.927. MetaNetX MNXR27723.
- 12-methyl-tridecanoyl-ACP + proton + Malonyl-[acyl-carrier protein] -> 14-methyl-3-oxo-pentadecanoyl-ACP + acyl carrier protein + Carbon dioxide in the cytosol. 12-methyl-tridecanoyl-ACPmalonyl-[acyl-carrier-protein] C-acyltransferase (decarboxylating) (EC 2.3.1.41), encoded by (g.32240.CDS.2365 or g.32240.CDS.991 or g.32240.CDS.443) and (g.32240.CDS.2282 or g.32240.CDS.1657 or g.32240.CDS.1071 or g.32240.CDS.2373). MetaNetX MNXR47573.
- 14-methyl-3-oxo-pentadecanoyl-ACP + proton + Nicotinamide adenine dinucleotide phosphate - reduced <-> 14-methyl-3-hydroxy-pentadecanoyl-ACP + Nicotinamide adenine dinucleotide phosphate in the cytosol. 14-methyl-3-oxo-pentadecanoyl-ACPNADP+ oxidoreductase (EC 1.1.1.100), encoded by g.32240.CDS.2151 or g.32240.CDS.2153 or g.32240.CDS.374 or g.32240.CDS.59. MetaNetX MNXR27704.
- 14-methyl-3-hydroxy-pentadecanoyl-ACP -> 14-methyl-trans-pentadec-2-enoyl-ACP + Water in the cytosol. 14-methyl-3-hydroxy-pentadecanoyl-ACP hydro-lyase (EC 4.2.1.59), encoded by g.32240.CDS.166. MetaNetX MNXR27705.
- 14-methyl-trans-pentadec-2-enoyl-ACP + proton + Nicotinamide adenine dinucleotide - reduced -> 14-methyl-pentadecanoyl-ACP + Nicotinamide adenine dinucleotide in the cytosol. 14-methyl-trans-pentadec-2-enoyl-ACPNAD+ oxidoreductase (A-specific) (EC 1.3.1.9), encoded by g.32240.CDS.927. MetaNetX MNXR27724.
- 3-methylbutanoyl-ACP,isovaleryl-ACP + proton + Malonyl-[acyl-carrier protein] -> 5-methyl-3-oxo-hexanoyl-ACP + acyl carrier protein + Carbon dioxide in the cytosol. 3-methylbutanoyl-ACPmalonyl-[acyl-carrier-protein] C-acyltransferase (decarboxylating) (EC 2.3.1.41), encoded by (g.32240.CDS.2365 or g.32240.CDS.991 or g.32240.CDS.443) and (g.32240.CDS.2373 or g.32240.CDS.1657 or g.32240.CDS.1071 or g.32240.CDS.2282). MetaNetX MNXR47561.
- 5-methyl-3-oxo-hexanoyl-ACP + proton + Nicotinamide adenine dinucleotide phosphate - reduced <-> 5-methyl-3-hydroxy-hexanoyl-ACP + Nicotinamide adenine dinucleotide phosphate in the cytosol. 5-methyl-3-oxo-hexanoyl-ACPNADP+ oxidoreductase (EC 1.1.1.100), encoded by g.32240.CDS.2153 or g.32240.CDS.2151 or g.32240.CDS.374 or g.32240.CDS.59. MetaNetX MNXR27659.
- 5-methyl-3-hydroxy-hexanoyl-ACP -> 5-methyl-trans-hex-2-enoyl-ACP + Water in the cytosol. 5-methyl-3-hydroxy-hexanoyl-ACP hydro-lyase (EC 4.2.1.59), encoded by g.32240.CDS.166. MetaNetX MNXR27660.
- 5-methyl-trans-hex-2-enoyl-ACP + proton + Nicotinamide adenine dinucleotide - reduced -> 5-methyl-hexanoyl-ACP + Nicotinamide adenine dinucleotide in the cytosol. 5-methyl-trans-hex-2-enoyl-ACPNAD+ oxidoreductase (A-specific) (EC 1.3.1.9), encoded by g.32240.CDS.927. MetaNetX MNXR27713.
- 5-methyl-hexanoyl-ACP + proton + Malonyl-[acyl-carrier protein] -> 7-methyl-3-oxo-octanoyl-ACP + acyl carrier protein + Carbon dioxide in the cytosol. 5-methyl-hexanoyl-ACPmalonyl-[acyl-carrier-protein] C-acyltransferase (decarboxylating) (EC 2.3.1.41), encoded by (g.32240.CDS.443 or g.32240.CDS.2365 or g.32240.CDS.991) and (g.32240.CDS.2373 or g.32240.CDS.1657 or g.32240.CDS.1071 or g.32240.CDS.2282). MetaNetX MNXR47562.
- 7-methyl-3-oxo-octanoyl-ACP + proton + Nicotinamide adenine dinucleotide phosphate - reduced <-> 7-methyl-3-hydroxy-octanoyl-ACP + Nicotinamide adenine dinucleotide phosphate in the cytosol. 7-methyl-3-oxo-octanoyl-ACPNADP+ oxidoreductase (EC 1.1.1.100), encoded by g.32240.CDS.2153 or g.32240.CDS.2151 or g.32240.CDS.374 or g.32240.CDS.59. MetaNetX MNXR27663.
- 7-methyl-3-hydroxy-octanoyl-ACP -> 7-methyl-trans-oct-2-enoyl-ACP + Water in the cytosol. 7-methyl-3-hydroxy-octanoyl-ACP hydro-lyase (EC 4.2.1.59), encoded by g.32240.CDS.166. MetaNetX MNXR27664.
- 7-methyl-trans-oct-2-enoyl-ACP + proton + Nicotinamide adenine dinucleotide - reduced -> 7-methyl-octanoyl-ACP + Nicotinamide adenine dinucleotide in the cytosol. 7-methyl-trans-oct-2-enoyl-ACPNAD+ oxidoreductase (A-specific) (EC 1.3.1.9), encoded by g.32240.CDS.927. MetaNetX MNXR27714.
- 7-methyl-octanoyl-ACP + proton + Malonyl-[acyl-carrier protein] -> 9-methyl-3-oxo-decanoyl-ACP + acyl carrier protein + Carbon dioxide in the cytosol. 7-methyl-octanoyl-ACPmalonyl-[acyl-carrier-protein] C-acyltransferase (decarboxylating) (EC 2.3.1.41), encoded by (g.32240.CDS.2282 or g.32240.CDS.1071 or g.32240.CDS.1657 or g.32240.CDS.2373) and (g.32240.CDS.443 or g.32240.CDS.991 or g.32240.CDS.2365). MetaNetX MNXR47563.
- 9-methyl-3-oxo-decanoyl-ACP + proton + Nicotinamide adenine dinucleotide phosphate - reduced <-> 9-methyl-3-hydroxy-decanoyl-ACP + Nicotinamide adenine dinucleotide phosphate in the cytosol. 9-methyl-3-oxo-decanoyl-ACPNADP+ oxidoreductase (EC 1.1.1.100), encoded by g.32240.CDS.2153 or g.32240.CDS.2151 or g.32240.CDS.59 or g.32240.CDS.374. MetaNetX MNXR27667.
- 9-methyl-3-hydroxy-decanoyl-ACP -> 9-methyl-trans-dec-2-enoyl-ACP + Water in the cytosol. 9-methyl-3-hydroxy-decanoyl-ACP hydro-lyase (EC 4.2.1.59), encoded by g.32240.CDS.166. MetaNetX MNXR27668.
- 9-methyl-trans-dec-2-enoyl-ACP + proton + Nicotinamide adenine dinucleotide - reduced -> 9-methyl-decanoyl-ACP + Nicotinamide adenine dinucleotide in the cytosol. 9-methyl-trans-dec-2-enoyl-ACPNAD+ oxidoreductase (A-specific) (EC 1.3.1.9), encoded by g.32240.CDS.927. MetaNetX MNXR27715.
- 9-methyl-decanoyl-ACP + proton + Malonyl-[acyl-carrier protein] -> 11-methyl-3-oxo-dodecanoyl-ACP + acyl carrier protein + Carbon dioxide in the cytosol. 9-methyl-decanoyl-ACPmalonyl-[acyl-carrier-protein] C-acyltransferase (decarboxylating) (EC 2.3.1.41), encoded by (g.32240.CDS.443 or g.32240.CDS.991 or g.32240.CDS.2365) and (g.32240.CDS.2282 or g.32240.CDS.1657 or g.32240.CDS.1071 or g.32240.CDS.2373). MetaNetX MNXR47564.
- 11-methyl-3-oxo-dodecanoyl-ACP + proton + Nicotinamide adenine dinucleotide phosphate - reduced <-> 11-methyl-3-hydroxy-dodecanoyl-ACP + Nicotinamide adenine dinucleotide phosphate in the cytosol. 11-methyl-3-oxo-dodecanoyl-ACPNADP+ oxidoreductase (EC 1.1.1.100), encoded by g.32240.CDS.374 or g.32240.CDS.59 or g.32240.CDS.2153 or g.32240.CDS.2151. MetaNetX MNXR27671.
- 11-methyl-3-hydroxy-dodecanoyl-ACP -> 11-methyl-trans-dodec-2-enoyl-ACP + Water in the cytosol. 11-methyl-3-hydroxy-dodecanoyl-ACP hydro-lyase (EC 4.2.1.59), encoded by g.32240.CDS.166. MetaNetX MNXR27672.
- 11-methyl-trans-dodec-2-enoyl-ACP + proton + Nicotinamide adenine dinucleotide - reduced -> 11-methyl-dodecanoyl-ACP + Nicotinamide adenine dinucleotide in the cytosol. 11-methyl-trans-dodec-2-enoyl-ACPNAD+ oxidoreductase (A-specific) (EC 1.3.1.9), encoded by g.32240.CDS.927. MetaNetX MNXR27716.
- 11-methyl-dodecanoyl-ACP + proton + Malonyl-[acyl-carrier protein] -> 13-methyl-3-oxo-tetra-decanoyl-ACP + acyl carrier protein + Carbon dioxide in the cytosol. 11-methyl-dodecanoyl-ACPmalonyl-[acyl-carrier-protein] C-acyltransferase (decarboxylating) (EC 2.3.1.41), encoded by (g.32240.CDS.2373 or g.32240.CDS.1071 or g.32240.CDS.1657 or g.32240.CDS.2282) and (g.32240.CDS.443 or g.32240.CDS.2365 or g.32240.CDS.991). MetaNetX MNXR47565.
- 13-methyl-3-oxo-tetra-decanoyl-ACP + proton + Nicotinamide adenine dinucleotide phosphate - reduced <-> 13-methyl-3-hydroxy-tetra-decanoyl-ACP + Nicotinamide adenine dinucleotide phosphate in the cytosol. 13-methyl-3-oxo-tetra-decanoyl-ACPNADP+ oxidoreductase (EC 1.1.1.100), encoded by g.32240.CDS.2153 or g.32240.CDS.2151 or g.32240.CDS.374 or g.32240.CDS.59. MetaNetX MNXR27675.
- 13-methyl-3-hydroxy-tetra-decanoyl-ACP -> 13-methyl-trans-tetra-dec-2-enoyl-ACP + Water in the cytosol. 13-methyl-3-hydroxy-tetra-decanoyl-ACP hydro-lyase (EC 4.2.1.59), encoded by g.32240.CDS.166. MetaNetX MNXR27676.
- 13-methyl-trans-tetra-dec-2-enoyl-ACP + proton + Nicotinamide adenine dinucleotide - reduced -> 13-methyl-tetra-decanoyl-ACP + Nicotinamide adenine dinucleotide in the cytosol. 13-methyl-trans-tetra-dec-2-enoyl-ACPNAD+ oxidoreductase (A-specific) (EC 1.3.1.9), encoded by g.32240.CDS.927. MetaNetX MNXR27717.
- 13-methyl-tetra-decanoyl-ACP + proton + Malonyl-[acyl-carrier protein] -> 15-methyl-3-oxo-hexa-decanoyl-ACP + acyl carrier protein + Carbon dioxide in the cytosol. 13-methyl-tetra-decanoyl-ACPmalonyl-[acyl-carrier-protein] C-acyltransferase (decarboxylating) (EC 2.3.1.41), encoded by (g.32240.CDS.2282 or g.32240.CDS.1071 or g.32240.CDS.1657 or g.32240.CDS.2373) and (g.32240.CDS.2365 or g.32240.CDS.991 or g.32240.CDS.443). MetaNetX MNXR47566.
- 15-methyl-3-oxo-hexa-decanoyl-ACP + proton + Nicotinamide adenine dinucleotide phosphate - reduced <-> 15-methyl-3-hydroxy-hexa-decanoyl-ACP + Nicotinamide adenine dinucleotide phosphate in the cytosol. 15-methyl-3-oxo-hexa-decanoyl-ACPNADP+ oxidoreductase (EC 1.1.1.100), encoded by g.32240.CDS.59 or g.32240.CDS.374 or g.32240.CDS.2153 or g.32240.CDS.2151. MetaNetX MNXR27679.
- 15-methyl-3-hydroxy-hexa-decanoyl-ACP -> 15-methyl-trans-hexa-dec-2-enoyl-ACP + Water in the cytosol. 15-methyl-3-hydroxy-hexa-decanoyl-ACP hydro-lyase (EC 4.2.1.59), encoded by g.32240.CDS.166. MetaNetX MNXR27680.
- 15-methyl-trans-hexa-dec-2-enoyl-ACP + proton + Nicotinamide adenine dinucleotide - reduced -> 15-methyl-hexa-decanoyl-ACP + Nicotinamide adenine dinucleotide in the cytosol. 15-methyl-trans-hexa-dec-2-enoyl-ACPNAD+ oxidoreductase (A-specific) (EC 1.3.1.9), encoded by g.32240.CDS.927. MetaNetX MNXR27718.
- 2-methylbutanoyl-ACP,2-methylbutyryl-ACP + proton + Malonyl-[acyl-carrier protein] -> 4-methyl-3-oxo-hexanoyl-ACP + acyl carrier protein + Carbon dioxide in the cytosol. 4-methyl-3-oxo-hexanoyl-ACPmalonyl-[acyl-carrier-protein] C-acyltransferase (decarboxylating) (EC 2.3.1.41), encoded by (g.32240.CDS.2282 or g.32240.CDS.1071 or g.32240.CDS.1657 or g.32240.CDS.2373) and (g.32240.CDS.991 or g.32240.CDS.2365 or g.32240.CDS.443). MetaNetX MNXR47554.
- 4-methyl-3-oxo-hexanoyl-ACP + proton + Nicotinamide adenine dinucleotide phosphate - reduced <-> 4-methyl-3-hydroxy-hexanoyl-ACP + Nicotinamide adenine dinucleotide phosphate in the cytosol. 4-methyl-3-oxo-hexanoyl-ACPNADP+ oxidoreductase (EC 1.1.1.100), encoded by g.32240.CDS.374 or g.32240.CDS.59 or g.32240.CDS.2151 or g.32240.CDS.2153. MetaNetX MNXR27634.
- 4-methyl-3-hydroxy-hexanoyl-ACP -> 4-methyl-trans-hex-2-enoyl-ACP + Water in the cytosol. 4-methyl-3-hydroxy-hexanoyl-ACP hydro-lyase (EC 4.2.1.59), encoded by g.32240.CDS.166. MetaNetX MNXR27635.
- 4-methyl-trans-hex-2-enoyl-ACP + proton + Nicotinamide adenine dinucleotide - reduced -> 4-methyl-hexanoyl-ACP + Nicotinamide adenine dinucleotide in the cytosol. 4-methyl-trans-hex-2-enoyl-ACPNAD+ oxidoreductase (A-specific) (EC 1.3.1.9), encoded by g.32240.CDS.927. MetaNetX MNXR27707.
- 4-methyl-hexanoyl-ACP + proton + Malonyl-[acyl-carrier protein] -> 6-methyl-3-oxo-octanoyl-ACP + acyl carrier protein + Carbon dioxide in the cytosol. 4-methyl-hexanoyl-ACPmalonyl-[acyl-carrier-protein] C-acyltransferase (decarboxylating) (EC 2.3.1.41), encoded by (g.32240.CDS.2365 or g.32240.CDS.991 or g.32240.CDS.443) and (g.32240.CDS.2373 or g.32240.CDS.1071 or g.32240.CDS.1657 or g.32240.CDS.2282). MetaNetX MNXR47555.
- 6-methyl-3-oxo-octanoyl-ACP + proton + Nicotinamide adenine dinucleotide phosphate - reduced <-> 6-methyl-3-hydroxy-octanoyl-ACP + Nicotinamide adenine dinucleotide phosphate in the cytosol. 6-methyl-3-oxo-octanoyl-ACPNADP+ oxidoreductase (EC 1.1.1.100), encoded by g.32240.CDS.2151 or g.32240.CDS.2153 or g.32240.CDS.59 or g.32240.CDS.374. MetaNetX MNXR27638.
- 6-methyl-3-hydroxy-octanoyl-ACP -> 6-methyl-trans-oct-2-enoyl-ACP + Water in the cytosol. 6-methyl-3-hydroxy-octanoyl-ACP hydro-lyase (EC 4.2.1.59), encoded by g.32240.CDS.166. MetaNetX MNXR27639.
- 6-methyl-trans-oct-2-enoyl-ACP + proton + Nicotinamide adenine dinucleotide - reduced -> 6-methyl-octanoyl-ACP + Nicotinamide adenine dinucleotide in the cytosol. 6-methyl-trans-oct-2-enoyl-ACPNAD+ oxidoreductase (A-specific) (EC 1.3.1.9), encoded by g.32240.CDS.927. MetaNetX MNXR27708.
- 6-methyl-octanoyl-ACP + proton + Malonyl-[acyl-carrier protein] -> 8-methyl-3-oxo-decanoyl-ACP + acyl carrier protein + Carbon dioxide in the cytosol. 6-methyl-octanoyl-ACPmalonyl-[acyl-carrier-protein] C-acyltransferase (decarboxylating) (EC 2.3.1.41), encoded by (g.32240.CDS.1071 or g.32240.CDS.1657 or g.32240.CDS.2282 or g.32240.CDS.2373) and (g.32240.CDS.991 or g.32240.CDS.2365 or g.32240.CDS.443). MetaNetX MNXR47556.
- 8-methyl-3-oxo-decanoyl-ACP + proton + Nicotinamide adenine dinucleotide phosphate - reduced <-> 8-methyl-3-hydroxy-decanoyl-ACP + Nicotinamide adenine dinucleotide phosphate in the cytosol. 8-methyl-3-oxo-decanoyl-ACPNADP+ oxidoreductase (EC 1.1.1.100), encoded by g.32240.CDS.59 or g.32240.CDS.374 or g.32240.CDS.2151 or g.32240.CDS.2153. MetaNetX MNXR27642.
- 8-methyl-3-hydroxy-decanoyl-ACP -> 8-methyl-trans-dec-2-enoyl-ACP + Water in the cytosol. 8-methyl-3-hydroxy-decanoyl-ACP hydro-lyase (EC 4.2.1.59), encoded by g.32240.CDS.166. MetaNetX MNXR27643.
- 8-methyl-trans-dec-2-enoyl-ACP + proton + Nicotinamide adenine dinucleotide - reduced -> 8-methyl-decanoyl-ACP + Nicotinamide adenine dinucleotide in the cytosol. 8-methyl-trans-dec-2-enoyl-ACPNAD+ oxidoreductase (A-specific) (EC 1.3.1.9), encoded by g.32240.CDS.927. MetaNetX MNXR27709.
- 8-methyl-decanoyl-ACP + proton + Malonyl-[acyl-carrier protein] -> 10-methyl-3-oxo-dodecanoyl-ACP + acyl carrier protein + Carbon dioxide in the cytosol. 8-methyl-decanoyl-ACPmalonyl-[acyl-carrier-protein] C-acyltransferase (decarboxylating) (EC 2.3.1.41), encoded by (g.32240.CDS.443 or g.32240.CDS.991 or g.32240.CDS.2365) and (g.32240.CDS.2282 or g.32240.CDS.1071 or g.32240.CDS.1657 or g.32240.CDS.2373). MetaNetX MNXR47557.
- 10-methyl-3-oxo-dodecanoyl-ACP + proton + Nicotinamide adenine dinucleotide phosphate - reduced <-> 10-methyl-3-hydroxy-dodecanoyl-ACP + Nicotinamide adenine dinucleotide phosphate in the cytosol. 10-methyl-3-oxo-dodecanoyl-ACPNADP+ oxidoreductase (EC 1.1.1.100), encoded by g.32240.CDS.2153 or g.32240.CDS.2151 or g.32240.CDS.374 or g.32240.CDS.59. MetaNetX MNXR27646.
- 10-methyl-3-hydroxy-dodecanoyl-ACP -> 10-methyl-trans-dodec-2-enoyl-ACP + Water in the cytosol. 10-methyl-3-hydroxy-dodecanoyl-ACP hydro-lyase (EC 4.2.1.59), encoded by g.32240.CDS.166. MetaNetX MNXR27647.
- 10-methyl-trans-dodec-2-enoyl-ACP + proton + Nicotinamide adenine dinucleotide - reduced -> 10-methyl-dodecanoyl-ACP + Nicotinamide adenine dinucleotide in the cytosol. 10-methyl-trans-dodec-2-enoyl-ACPNAD+ oxidoreductase (A-specific) (EC 1.3.1.9), encoded by g.32240.CDS.927. MetaNetX MNXR27710.
- 10-methyl-dodecanoyl-ACP + proton + Malonyl-[acyl-carrier protein] -> 12-methyl-3-oxo-tetra-decanoyl-ACP + acyl carrier protein + Carbon dioxide in the cytosol. 10-methyl-dodecanoyl-ACPmalonyl-[acyl-carrier-protein] C-acyltransferase (decarboxylating) (EC 2.3.1.41), encoded by (g.32240.CDS.443 or g.32240.CDS.991 or g.32240.CDS.2365) and (g.32240.CDS.2282 or g.32240.CDS.1071 or g.32240.CDS.1657 or g.32240.CDS.2373). MetaNetX MNXR47558.
- 12-methyl-3-oxo-tetra-decanoyl-ACP + proton + Nicotinamide adenine dinucleotide phosphate - reduced <-> 12-methyl-3-hydroxy-tetra-decanoyl-ACP + Nicotinamide adenine dinucleotide phosphate in the cytosol. 12-methyl-3-oxo-tetra-decanoyl-ACPNADP+ oxidoreductase (EC 1.1.1.100), encoded by g.32240.CDS.2153 or g.32240.CDS.2151 or g.32240.CDS.374 or g.32240.CDS.59. MetaNetX MNXR27650.
- 12-methyl-3-hydroxy-tetra-decanoyl-ACP -> 12-methyl-trans-tetra-dec-2-enoyl-ACP + Water in the cytosol. 12-methyl-3-hydroxy-tetra-decanoyl-ACP hydro-lyase (EC 4.2.1.59), encoded by g.32240.CDS.166. MetaNetX MNXR27651.
- 12-methyl-trans-tetra-dec-2-enoyl-ACP + proton + Nicotinamide adenine dinucleotide - reduced -> 12-methyl-tetra-decanoyl-ACP + Nicotinamide adenine dinucleotide in the cytosol. 12-methyl-trans-tetra-dec-2-enoyl-ACPNAD+ oxidoreductase (A-specific) (EC 1.3.1.9), encoded by g.32240.CDS.927. MetaNetX MNXR27711.
- 12-methyl-tetra-decanoyl-ACP + proton + Malonyl-[acyl-carrier protein] -> 14-methyl-3-oxo-hexa-decanoyl-ACP + acyl carrier protein + Carbon dioxide in the cytosol. 12-methyl-tetra-decanoyl-ACPmalonyl-[acyl-carrier-protein] C-acyltransferase (decarboxylating) (EC 2.3.1.41), encoded by (g.32240.CDS.2365 or g.32240.CDS.991 or g.32240.CDS.443) and (g.32240.CDS.1657 or g.32240.CDS.1071 or g.32240.CDS.2282 or g.32240.CDS.2373). MetaNetX MNXR47559.
- 14-methyl-3-oxo-hexa-decanoyl-ACP + proton + Nicotinamide adenine dinucleotide phosphate - reduced <-> 14-methyl-3-hydroxy-hexa-decanoyl-ACP + Nicotinamide adenine dinucleotide phosphate in the cytosol. 14-methyl-3-oxo-hexa-decanoyl-ACPNADP+ oxidoreductase (EC 1.1.1.100), encoded by g.32240.CDS.59 or g.32240.CDS.374 or g.32240.CDS.2151 or g.32240.CDS.2153. MetaNetX MNXR27654.
- 14-methyl-3-hydroxy-hexa-decanoyl-ACP -> 14-methyl-trans-hexa-dec-2-enoyl-ACP + Water in the cytosol. 14-methyl-3-hydroxy-hexa-decanoyl-ACP hydro-lyase (EC 4.2.1.59), encoded by g.32240.CDS.166. MetaNetX MNXR27655.
- 14-methyl-trans-hexa-dec-2-enoyl-ACP + proton + Nicotinamide adenine dinucleotide - reduced -> 14-methyl-hexa-decanoyl-ACP + Nicotinamide adenine dinucleotide in the cytosol. 14-methyl-trans-hexa-dec-2-enoyl-ACPNAD+ oxidoreductase (A-specific) (EC 1.3.1.9), encoded by g.32240.CDS.927. MetaNetX MNXR27712.
- proton + Nicotinamide adenine dinucleotide - reduced + trans-3-cis-5-dodecenoyl-[acyl-carrier protein] -> cis-dodec-5-enoyl-[acyl-carrier protein] (n-C12:1) + Nicotinamide adenine dinucleotide in the cytosol. enoyl-[acyl-carrier-protein] reductase (NADH) (n-C12:1) (EC 1.3.1.9), no gene assigned.
- ATP + Coenzyme A + tetradecanoate (n-C14:0) <-> AMP + Diphosphate + Tetradecanoyl-CoA (n-C14:0CoA) in the cytosol. fatty-acid--CoA ligase (tetradecanoate), encoded by g.32240.CDS.2033 or g.32240.CDS.472 or g.32240.CDS.616. MetaNetX MNXR99145.
- ATP + Coenzyme A + Hexadecanoate (n-C16:0) -> AMP + Palmitoyl-CoA (n-C16:0CoA) + Diphosphate in the cytosol. C160 Fatty Acid Activation (EC 6.2.1.3), encoded by g.32240.CDS.472 or g.32240.CDS.2033 or g.32240.CDS.616.
- ATP + Coenzyme A + Hexadecenoate (n-C16:1) <-> AMP + Hexadecenoyl-CoA (n-C16:1CoA) + Diphosphate in the cytosol. Fatty-Acid- Coenzyme A Ligase (Hexadecenoate), encoded by g.32240.CDS.2033 or g.32240.CDS.472 or g.32240.CDS.616. MetaNetX MNXR99156.
- ATP + Coenzyme A + octadecanoate (n-C18:0) -> AMP + Diphosphate + Stearoyl-CoA (n-C18:0CoA) in the cytosol. C180 Fatty Acid Activation (EC 6.2.1.3), encoded by g.32240.CDS.616 or g.32240.CDS.2033 or g.32240.CDS.472.
- ATP + Coenzyme A + octadecenoate (n-C18:1) -> AMP + Octadecenoyl-CoA (n-C18:1CoA) + Diphosphate in the cytosol. C181 Fatty Acid Activation (EC 6.2.1.3), encoded by g.32240.CDS.616 or g.32240.CDS.472 or g.32240.CDS.2033.
- ATP + Coenzyme A + Fatty acid (Anteiso-C15:0) <-> fa4coa,Anteiso-C15:0 CoA Anteisopentadecanoyl-CoA + AMP + Diphosphate in the cytosol. fatty-acid--CoA ligase (ANTEISO15) (EC 6.2.1.3), encoded by g.32240.CDS.616 or g.32240.CDS.472 or g.32240.CDS.2033. MetaNetX MNXR27602.
- ATP + Coenzyme A + Fatty acid (Anteiso-C17:0) <-> fa12coa,Anteiso-C17:0 CoA Anteisoheptadecanoyl-CoA + AMP + Diphosphate in the cytosol. fatty-acid--CoA ligase (ANTEISO17) (EC 6.2.1.3), encoded by g.32240.CDS.472 or g.32240.CDS.2033 or g.32240.CDS.616. MetaNetX MNXR27605.
- ATP + Coenzyme A + Fatty acid (Iso-C14:0) <-> AMP + fa1coa,Iso-C14:0 CoA Isotetradecanoyl-CoA + Diphosphate in the cytosol. fatty-acid--CoA ligase (ISO14) (EC 6.2.1.3), encoded by g.32240.CDS.472 or g.32240.CDS.2033 or g.32240.CDS.616. MetaNetX MNXR27601.
- ATP + Coenzyme A + Fatty acid (Iso-C15:0) <-> AMP + fa3coa,Iso-C15:0 CoA Isopentadecanoyl-CoA + Diphosphate in the cytosol. fatty-acid--CoA ligase (ISO15) (EC 6.2.1.3), encoded by g.32240.CDS.616 or g.32240.CDS.2033 or g.32240.CDS.472. MetaNetX MNXR27603.
- ATP + Coenzyme A + Fatty acid (iso-C16:0) <-> AMP + fa6coa,Iso-C16:0 CoA Isohexadecanoyl-CoA + Diphosphate in the cytosol. fatty-acid--CoA ligase (ISO16) (EC 6.2.1.3), encoded by g.32240.CDS.616 or g.32240.CDS.2033 or g.32240.CDS.472. MetaNetX MNXR27604.
- ATP + Coenzyme A + Fatty acid (Iso-C17:0) <-> AMP + fa11coa, Iso-C17:0 CoA Isoheptadecanoyl-CoA + Diphosphate in the cytosol. fatty-acid--CoA ligase (ISO17) (EC 6.2.1.3), encoded by g.32240.CDS.472 or g.32240.CDS.2033 or g.32240.CDS.616. MetaNetX MNXR27606.
- Acetyl-ACP + proton + Malonyl-[acyl-carrier protein] -> acyl carrier protein + Acetoacetyl-ACP + Carbon dioxide in the cytosol. beta-ketoacyl-ACP synthase (EC 2.3.1.41), encoded by ((g.32240.CDS.2373 or g.32240.CDS.2282 or g.32240.CDS.1657 or g.32240.CDS.1071) and (g.32240.CDS.991 or g.32240.CDS.2365 or g.32240.CDS.443)) or g.32240.CDS.714. MetaNetX MNXR83172.
- Acetoacetyl-ACP + proton + Nicotinamide adenine dinucleotide phosphate - reduced <-> (3R)-3-Hydroxyacyl-[acyl-carrier protein] + Nicotinamide adenine dinucleotide phosphate in the cytosol. 3-oxoacyl-[acyl-carrier-protein] reductase (n-C4:0) (EC 1.1.1.100), encoded by g.32240.CDS.59 or g.32240.CDS.374 or g.32240.CDS.2151 or g.32240.CDS.2153. MetaNetX MNXR74285.
- (3R)-3-Hydroxyacyl-[acyl-carrier protein] -> But-2-enoyl-[acyl-carrier protein] + Water in the cytosol. 3-hydroxyacyl-[acyl-carrier-protein] dehydratase (n-C4:0) (EC 4.2.1.59), encoded by g.32240.CDS.166. MetaNetX MNXR71008.
- But-2-enoyl-[acyl-carrier protein] + proton + Nicotinamide adenine dinucleotide - reduced -> Butyryl-ACP (n-C4:0ACP) + Nicotinamide adenine dinucleotide in the cytosol. enoyl-[acyl-carrier-protein] reductase (NADH) (n-C4:0) (EC 1.3.1.9), encoded by g.32240.CDS.927.
- Butyryl-ACP (n-C4:0ACP) + proton + Malonyl-[acyl-carrier protein] -> 3-Oxohexanoyl-[acyl-carrier protein] + acyl carrier protein + Carbon dioxide in the cytosol. 3-oxoacyl-[acyl-carrier-protein] synthase (n-C6:0) (EC 2.3.1.41), encoded by ((g.32240.CDS.2365 or g.32240.CDS.991 or g.32240.CDS.443) and (g.32240.CDS.2373 or g.32240.CDS.1657 or g.32240.CDS.1071 or g.32240.CDS.2282)) or g.32240.CDS.714. MetaNetX MNXR81385.
- 3-Oxohexanoyl-[acyl-carrier protein] + proton + Nicotinamide adenine dinucleotide phosphate - reduced <-> (R)-3-Hydroxyhexanoyl-[acyl-carrier protein] + Nicotinamide adenine dinucleotide phosphate in the cytosol. 3-oxoacyl-[acyl-carrier-protein] reductase (n-C6:0) (EC 1.1.1.100), encoded by g.32240.CDS.374 or g.32240.CDS.59 or g.32240.CDS.2151 or g.32240.CDS.2153. MetaNetX MNXR68190.
- (R)-3-Hydroxyhexanoyl-[acyl-carrier protein] -> Water + trans-Hex-2-enoyl-[acyl-carrier protein] in the cytosol. 3-hydroxyacyl-[acyl-carrier-protein] dehydratase (n-C6:0) (EC 4.2.1.59), encoded by g.32240.CDS.166. MetaNetX MNXR68177.
- proton + Nicotinamide adenine dinucleotide - reduced + trans-Hex-2-enoyl-[acyl-carrier protein] -> Hexanoyl-ACP (n-C6:0ACP) + Nicotinamide adenine dinucleotide in the cytosol. enoyl-[acyl-carrier-protein] reductase (NADH) (n-C6:0) (EC 1.3.1.9), encoded by g.32240.CDS.927. MetaNetX MNXR68780.
- proton + Hexanoyl-ACP (n-C6:0ACP) + Malonyl-[acyl-carrier protein] -> 3-Oxooctanoyl-[acyl-carrier protein] + acyl carrier protein + Carbon dioxide in the cytosol. 3-oxoacyl-[acyl-carrier-protein] synthase (n-C8:0) (EC 2.3.1.41), encoded by ((g.32240.CDS.2373 or g.32240.CDS.2282 or g.32240.CDS.1071 or g.32240.CDS.1657) and (g.32240.CDS.443 or g.32240.CDS.991 or g.32240.CDS.2365)) or g.32240.CDS.714. MetaNetX MNXR81386.
- 3-Oxooctanoyl-[acyl-carrier protein] + proton + Nicotinamide adenine dinucleotide phosphate - reduced <-> (R)-3-Hydroxyoctanoyl-[acyl-carrier protein] + Nicotinamide adenine dinucleotide phosphate in the cytosol. 3-oxoacyl-[acyl-carrier-protein] reductase (n-C8:0) (EC 1.1.1.100), encoded by g.32240.CDS.59 or g.32240.CDS.374 or g.32240.CDS.2151 or g.32240.CDS.2153. MetaNetX MNXR68191.
- (R)-3-Hydroxyoctanoyl-[acyl-carrier protein] -> Water + trans-Oct-2-enoyl-[acyl-carrier protein] in the cytosol. 3-hydroxyacyl-[acyl-carrier-protein] dehydratase (n-C8:0) (EC 4.2.1.59), encoded by g.32240.CDS.166. MetaNetX MNXR68178.
- proton + Nicotinamide adenine dinucleotide - reduced + trans-Oct-2-enoyl-[acyl-carrier protein] -> Nicotinamide adenine dinucleotide + Octanoyl-ACP (n-C8:0ACP) in the cytosol. enoyl-[acyl-carrier-protein] reductase (NADH) (n-C8:0) (EC 1.3.1.9), encoded by g.32240.CDS.927. MetaNetX MNXR68782.
- proton + Malonyl-[acyl-carrier protein] + Octanoyl-ACP (n-C8:0ACP) -> 3-Oxodecanoyl-[acyl-carrier protein] + acyl carrier protein + Carbon dioxide in the cytosol. 3-oxoacyl-[acyl-carrier-protein] synthase (n-C10:0) (EC 2.3.1.41), encoded by ((g.32240.CDS.2373 or g.32240.CDS.2282 or g.32240.CDS.1071 or g.32240.CDS.1657) and (g.32240.CDS.443 or g.32240.CDS.991 or g.32240.CDS.2365)) or g.32240.CDS.714. MetaNetX MNXR81380.
- 3-Oxodecanoyl-[acyl-carrier protein] + proton + Nicotinamide adenine dinucleotide phosphate - reduced <-> (R)-3-Hydroxydecanoyl-[acyl-carrier protein] + Nicotinamide adenine dinucleotide phosphate in the cytosol. 3-oxoacyl-[acyl-carrier-protein] reductase (n-C10:0) (EC 1.1.1.100), encoded by g.32240.CDS.2151 or g.32240.CDS.2153 or g.32240.CDS.59 or g.32240.CDS.374. MetaNetX MNXR68183.
- (R)-3-Hydroxydecanoyl-[acyl-carrier protein] -> Water + trans-Dec-2-enoyl-[acyl-carrier protein] in the cytosol. 3-hydroxyacyl-[acyl-carrier-protein] dehydratase (n-C10:0) (EC 4.2.1.59), encoded by g.32240.CDS.166. MetaNetX MNXR68167.
- proton + Nicotinamide adenine dinucleotide - reduced + trans-Dec-2-enoyl-[acyl-carrier protein] -> Decanoyl-ACP (n-C10:0ACP) + Nicotinamide adenine dinucleotide in the cytosol. enoyl-[acyl-carrier-protein] reductase (NADH) (n-C10:0) (EC 1.3.1.9), encoded by g.32240.CDS.927. MetaNetX MNXR68768.
- Decanoyl-ACP (n-C10:0ACP) + proton + Malonyl-[acyl-carrier protein] -> 3-Oxododecanoyl-[acyl-carrier protein] + acyl carrier protein + Carbon dioxide in the cytosol. 3-oxoacyl-[acyl-carrier-protein] synthase (n-C12:0) (EC 2.3.1.41), encoded by ((g.32240.CDS.2373 or g.32240.CDS.2282 or g.32240.CDS.1071 or g.32240.CDS.1657) and (g.32240.CDS.443 or g.32240.CDS.991 or g.32240.CDS.2365)) or g.32240.CDS.714. MetaNetX MNXR81381.
- 3-Oxododecanoyl-[acyl-carrier protein] + proton + Nicotinamide adenine dinucleotide phosphate - reduced <-> (R)-3-Hydroxydodecanoyl-[acyl-carrier protein] + Nicotinamide adenine dinucleotide phosphate in the cytosol. 3-oxoacyl-[acyl-carrier-protein] reductase (n-C12:0) (EC 1.1.1.100), encoded by g.32240.CDS.2151 or g.32240.CDS.2153 or g.32240.CDS.59 or g.32240.CDS.374. MetaNetX MNXR68184.
- (R)-3-Hydroxydodecanoyl-[acyl-carrier protein] -> Water + trans-Dodec-2-enoyl-[acyl-carrier protein] in the cytosol. 3-hydroxyacyl-[acyl-carrier-protein] dehydratase (n-C12:0) (EC 4.2.1.59), encoded by g.32240.CDS.166. MetaNetX MNXR68168.
- proton + Nicotinamide adenine dinucleotide - reduced + trans-Dodec-2-enoyl-[acyl-carrier protein] -> Dodecanoyl-ACP (n-C12:0ACP) + Nicotinamide adenine dinucleotide in the cytosol. enoyl-[acyl-carrier-protein] reductase (NADH) (n-C12:0) (EC 1.3.1.9), encoded by g.32240.CDS.927. MetaNetX MNXR68770.
- Dodecanoyl-ACP (n-C12:0ACP) + proton + Malonyl-[acyl-carrier protein] -> 3-Oxotetradecanoyl-[acyl-carrier protein] + acyl carrier protein + Carbon dioxide in the cytosol. 3-oxoacyl-[acyl-carrier-protein] synthase (n-C14:0) (EC 2.3.1.41), encoded by ((g.32240.CDS.1071 or g.32240.CDS.1657 or g.32240.CDS.2282 or g.32240.CDS.2373) and (g.32240.CDS.2365 or g.32240.CDS.991 or g.32240.CDS.443)) or g.32240.CDS.714. MetaNetX MNXR81382.
- 3-Oxotetradecanoyl-[acyl-carrier protein] + proton + Nicotinamide adenine dinucleotide phosphate - reduced <-> (R)-3-Hydroxytetradecanoyl-[acyl-carrier protein] + Nicotinamide adenine dinucleotide phosphate in the cytosol. 3-oxoacyl-[acyl-carrier-protein] reductase (n-C14:0) (EC 1.1.1.100), encoded by g.32240.CDS.59 or g.32240.CDS.374 or g.32240.CDS.2151 or g.32240.CDS.2153. MetaNetX MNXR68185.
- (R)-3-Hydroxytetradecanoyl-[acyl-carrier protein] -> Water + trans-Tetradec-2-enoyl-[acyl-carrier protein] in the cytosol. 3-hydroxyacyl-[acyl-carrier-protein] dehydratase (n-C14:0) (EC 4.2.1.59), encoded by g.32240.CDS.166. MetaNetX MNXR68170.
- proton + Nicotinamide adenine dinucleotide - reduced + trans-Tetradec-2-enoyl-[acyl-carrier protein] -> Myristoyl-ACP (n-C14:0ACP) + Nicotinamide adenine dinucleotide in the cytosol. enoyl-[acyl-carrier-protein] reductase (NADH) (n-C14:0) (EC 1.3.1.9), encoded by g.32240.CDS.927. MetaNetX MNXR68773.
- proton + Malonyl-[acyl-carrier protein] + Myristoyl-ACP (n-C14:0ACP) -> 3-Oxohexadecanoyl-[acyl-carrier protein] + acyl carrier protein + Carbon dioxide in the cytosol. 3-oxoacyl-[acyl-carrier-protein] synthase (n-C16:0) (EC 2.3.1.41), encoded by ((g.32240.CDS.443 or g.32240.CDS.2365 or g.32240.CDS.991) and (g.32240.CDS.2373 or g.32240.CDS.1071 or g.32240.CDS.1657 or g.32240.CDS.2282)) or g.32240.CDS.714. MetaNetX MNXR81383.
- 3-Oxohexadecanoyl-[acyl-carrier protein] + proton + Nicotinamide adenine dinucleotide phosphate - reduced <-> R-3-hydroxypalmitoyl-[acyl-carrier protein] + Nicotinamide adenine dinucleotide phosphate in the cytosol. 3-oxoacyl-[acyl-carrier-protein] reductase (n-C16:0) (EC 1.1.1.100), encoded by g.32240.CDS.374 or g.32240.CDS.59 or g.32240.CDS.2151 or g.32240.CDS.2153. MetaNetX MNXR68186.
- R-3-hydroxypalmitoyl-[acyl-carrier protein] -> Water + trans-Hexadec-2-enoyl-[acyl-carrier protein] in the cytosol. 3-hydroxyacyl-[acyl-carrier-protein] dehydratase (n-C16:0) (EC 4.2.1.59), encoded by g.32240.CDS.166. MetaNetX MNXR68172.
- proton + Nicotinamide adenine dinucleotide - reduced + trans-Hexadec-2-enoyl-[acyl-carrier protein] -> Nicotinamide adenine dinucleotide + Palmitoyl-ACP (n-C16:0ACP) in the cytosol. enoyl-[acyl-carrier-protein] reductase (NADH) (n-C16:0) (EC 1.3.1.9), encoded by g.32240.CDS.927. MetaNetX MNXR74372.
- proton + Malonyl-[acyl-carrier protein] + Palmitoyl-ACP (n-C16:0ACP) -> 3-Oxooctadecanoyl-[acyl-carrier protein] + acyl carrier protein + Carbon dioxide in the cytosol. 3-oxoacyl-[acyl-carrier-protein] synthase (n-C18:0) (EC 2.3.1.41), encoded by (g.32240.CDS.1071 or g.32240.CDS.1657 or g.32240.CDS.2282 or g.32240.CDS.2373) and (g.32240.CDS.443 or g.32240.CDS.991 or g.32240.CDS.2365). MetaNetX MNXR79893.
- 3-Oxooctadecanoyl-[acyl-carrier protein] + proton + Nicotinamide adenine dinucleotide phosphate - reduced <-> (R)-3-Hydroxyoctadecanoyl-[acyl-carrier protein] + Nicotinamide adenine dinucleotide phosphate in the cytosol. 3-oxoacyl-[acyl-carrier-protein] reductase (n-C18:0) (EC 1.1.1.100), encoded by g.32240.CDS.59 or g.32240.CDS.374 or g.32240.CDS.2153 or g.32240.CDS.2151. MetaNetX MNXR27735.
- (R)-3-Hydroxyoctadecanoyl-[acyl-carrier protein] -> Water + trans-octadec-2-enoyl-[acyl-carrier protein] in the cytosol. 3-hydroxyacyl-[acyl-carrier-protein] dehydratase (n-C18:0) (EC 4.2.1.59), encoded by g.32240.CDS.166. MetaNetX MNXR27736.
- proton + Nicotinamide adenine dinucleotide - reduced + trans-octadec-2-enoyl-[acyl-carrier protein] -> Nicotinamide adenine dinucleotide + Octadecanoyl-ACP (n-C18:0ACP) in the cytosol. enoyl-[acyl-carrier-protein] reductase (NADH) (n-C18:0) (EC 1.3.1.9), encoded by g.32240.CDS.927. MetaNetX MNXR27738.